# Solute transport > carrier-mediated transport > APC superfamily > aromatic amino acid transporter (HAAAP)

Organism: Triticum dicoccoides
Source: MapMan bin assignment (PLAZA 5.0)

Genes assigned to this bin (5):
- LOC119353431 (tyrosine-specific transport protein-like)
- LOC119362570 (tyrosine-specific transport protein-like)
- TRIDC4AG007570
- TRIDC4AG011360
- TRIDC4BG039070

Identifier: 24.2.3.8
Parent bin: Solute transport > carrier-mediated transport > APC superfamily
